Wybutosine-tRNA(Phe) biosynthesis in Pseudocercospora fuligena

Class: tRNA modification. Proteins placed by automatic annotation (unreviewed entries).

Member: tRNA 4-demethylwyosine synthase (AdoMet-dependent) (EC 4.1.3.44). Genes: HII31_11141 (A0A8H6RBK8)
  N(1)-methylguanosine(37) in tRNA(Phe) + pyruvate + S-adenosyl-L-methionine = 4-demethylwyosine(37) in tRNA(Phe) + 5'-deoxyadenosine + L-methionine + CO2 + H2O [RHEA:36347]
Member: tRNA(Phe) (4-demethylwyosine(37)-C(7)) aminocarboxypropyltransferase (EC 2.5.1.114). Genes: HII31_01963 (A0A8H6RSN2)
  4-demethylwyosine(37) in tRNA(Phe) + S-adenosyl-L-methionine = 4-demethyl-7-[(3S)-3-amino-3-carboxypropyl]wyosine(37) in tRNA(Phe) + S-methyl-5'-thioadenosine + H(+) [RHEA:36355]
Member: tRNA(Phe) {7-[3-amino-3-(methoxycarbonyl)propyl]wyosine(37)-N}-methoxycarbonyltransferase (EC 2.3.1.231); tRNA(Phe) [7-(3-amino-3-carboxypropyl)wyosine(37)-O]-methyltransferase (EC 2.1.1.290). Genes: HII31_12159 (A0A8H6R9R9)
  7-[(3S)-(3-amino-3-methoxycarbonyl)propyl]wyosine(37) in tRNA(Phe) + S-adenosyl-L-methionine + CO2 = wybutosine(37) in tRNA(Phe) + S-adenosyl-L-homocysteine + 2 H(+) [RHEA:37119]
  7-[(3S)-3-amino-3-carboxypropyl]wyosine(37) in tRNA(Phe) + S-adenosyl-L-methionine = 7-[(3S)-(3-amino-3-methoxycarbonyl)propyl]wyosine(37) in tRNA(Phe) + S-adenosyl-L-homocysteine [RHEA:36903]
